One subsystem of Corynebacterium-Pseudopelargi (paromita98/RECONSTRUCTION-OF-GENOME-SCALE-METABOLIC-MODEL), a genome-scale metabolic model of Corynebacterium pseudopelargi: 5 reactions and 7 genes.

1. Benzaldehyde:NAD+ oxidoreductase, EC 1.2.1.29
   H2O + NAD + Benzaldehyde <-> 2 H+ + NADH + Benzoate  (cytosol)
   Genes: NZ_CP033898_1_149872_148388 or NZ_CP033898_1_1668525_1667101 or NZ_CP033898_1_1733882_1732407 or NZ_CP033898_1_1740702_1742135 or NZ_CP033898_1_743720_742254

2. Gentisate aldehyde:NAD+ oxidoreductase, EC 1.2.1.29
   H2O + NAD + Gentisate aldehyde <-> 2 H+ + NADH + Gentisate  (cytosol)
   Genes: NZ_CP033898_1_149872_148388 or NZ_CP033898_1_1668525_1667101 or NZ_CP033898_1_1733882_1732407 or NZ_CP033898_1_1740702_1742135 or NZ_CP033898_1_743720_742254

3. 4-Hydroxyphenylacetaldehyde:NAD+ oxidoreductase, EC 1.2.1.29
   H2O + NAD + 4-Hydroxyphenylacetaldehyde <-> 2 H+ + NADH + 4-Hydroxyphenylacetate  (cytosol)
   Genes: NZ_CP033898_1_149872_148388 or NZ_CP033898_1_1668525_1667101 or NZ_CP033898_1_1733882_1732407 or NZ_CP033898_1_1740714_1742144 or NZ_CP033898_1_743720_742254

4. 3,4-Dihydroxyphenylacetaldehyde:NAD+ oxidoreductase, EC 1.2.1.29
   H2O + NAD + Protocatechuatealdehyde <-> 2 H+ + NADH + Homoprotocatechuate  (cytosol)
   Genes: NZ_CP033898_1_149869_148412 or NZ_CP033898_1_1668525_1667101 or NZ_CP033898_1_1733882_1732407 or NZ_CP033898_1_1740702_1742135

5. p-cumic aldehyde:NAD+ oxidoreductase, EC 1.2.1.29
   H2O + NAD + Cuminaldehyde <-> 2 H+ + NADH + p-Cumate  (cytosol)
   Genes: NZ_CP033898_1_149872_148388 or NZ_CP033898_1_1668525_1667101 or NZ_CP033898_1_1733882_1732407 or NZ_CP033898_1_1740702_1742135 or NZ_CP033898_1_743720_742254

Genes: NZ_CP033898_1_149872_148388, NZ_CP033898_1_1668525_1667101, NZ_CP033898_1_1733882_1732407, NZ_CP033898_1_1740702_1742135, NZ_CP033898_1_743720_742254, NZ_CP033898_1_1740714_1742144, NZ_CP033898_1_149869_148412

Subsystem: p-cymene degradation to p-cumate